Organism: Mesorhizobium erdmanii. Proteins placed by automatic annotation (unreviewed entries).

Sub-pathway: UDP-alpha-D-glucuronate from UDP-alpha-D-glucose
Step 1 of 1: UDP-glucose 6-dehydrogenase (EC 1.1.1.22). Genes: EB233_01320 (A0A6M7UAP7), EB233_11100 (A0A6M7UIN7)
  UDP-alpha-D-glucose + 2 NAD(+) + H2O = UDP-alpha-D-glucuronate + 2 NADH + 3 H(+) [RHEA:23596]

Pathway: UDP-alpha-D-glucuronate biosynthesis (nucleotide-sugar biosynthesis) in Mesorhizobium erdmanii.
